Target: A6JZV4
Organism: Rattus norvegicus (translated from human by orthology)
Identifier: A6JZV4

Regulation collected from pathway and interaction resources:
Binding partners, no direction known: Gorasp2 [HuRI, IntAct; PMID 25416956, 31515488, 32296183]